Pathway: Tryptophan metabolism - Aeromonas mytilicola subsp. aquatica
KEGG pathway amyq00380
Organism: Aeromonas mytilicola subsp. aquatica (Prokaryotes > Bacteria > other Gammaproteobacteria > Aeromonas)
Derived from the reference map by orthology, which does not show that the pathway is active here.
Only part of this genome's gene assignments is listed here.
Class: Metabolism > Amino acid metabolism

## Reactions
* 3-Hydroxyanthranilate => Cinnavalininate. 2 3-Hydroxyanthranilate + 4 Oxygen <=> Cinnavalininate + 2 Superoxide + 2 Hydrogen peroxide + 2 H+ (R02670, EC 1.11.1.21). Catalysed by catalase-peroxidase: katG (ACFWHB_09555).
* 2-Oxoadipate => Glutaryl-CoA. 2-Oxoadipate + CoA + NAD+ <=> Glutaryl-CoA + CO2 + NADH + H+ (R01933, EC 1.2.1.-). Catalysed by dihydrolipoyl dehydrogenase: lpdA (ACFWHB_02495); 2-oxoglutarate dehydrogenase E2 component (dihydrolipoamide succinyltransferase): odhB (ACFWHB_12510).
* Crotonoyl-CoA => (S)-3-Hydroxybutanoyl-CoA. (S)-3-Hydroxybutanoyl-CoA <=> Crotonoyl-CoA + H2O (R03026, EC 4.2.1.17). Catalysed by 3-hydroxyacyl-CoA dehydrogenase / enoyl-CoA hydratase / 3-hydroxybutyryl-CoA epimerase: fadJ (ACFWHB_11300); 3-hydroxyacyl-CoA dehydrogenase / enoyl-CoA hydratase / 3-hydroxybutyryl-CoA epimerase / enoyl-CoA isomerase: fadB (ACFWHB_20880).
* (S)-3-Hydroxybutanoyl-CoA => Acetoacetyl-CoA. (S)-3-Hydroxybutanoyl-CoA + NAD+ <=> Acetoacetyl-CoA + NADH + H+ (R01975, EC 1.1.1.35). Catalysed by 3-hydroxyacyl-CoA dehydrogenase / enoyl-CoA hydratase / 3-hydroxybutyryl-CoA epimerase: fadJ; 3-hydroxyacyl-CoA dehydrogenase / enoyl-CoA hydratase / 3-hydroxybutyryl-CoA epimerase / enoyl-CoA isomerase: fadB.
